Pathway: Spliceosome - Candidozyma auris
KEGG pathway caur03040
Organism: Candidozyma auris (Eukaryotes > Fungi > Ascomycetes > Pichiomycetes)
Derived from the reference map by orthology, which does not show that the pathway is active here.
Class: Genetic Information Processing > Transcription

After transcription, eukaryotic mRNA precursors contain protein-coding exons and noncoding introns. In the following splicing, introns are excised and exons are joined by a macromolecular complex, the spliceosome. The standard spliceosome is made up of five small nuclear ribonucleoproteins (snRNPs), U1, U2, U4, U5, and U6 snRNPs, and several spliceosome-associated proteins (SAPs). Spliceosomes are not a simple stable complex, but a dynamic family of particles that assemble on the mRNA precursor and help fold it into a conformation that allows transesterification to proceed. Various spliceosome forms (e.g. A-, B- and C-complexes) have been identified.

Genes:
CJI96_0000740: hypothetical_protein [K12811; EC 5.6.2.7]
CJI96_0001956: ATP-dependent_RNA_helicase_SUB2 [K12812; EC 5.6.2.7]
CJI96_0000179: DEAH-box RNA-dependent ATPase PRP2 [K12813; EC 5.6.2.6]
CJI96_0002621: DEAH-box RNA helicase PRP16 [K12815; EC 5.6.2.6]
CJI96_0001571: mRNA splicing protein PRP18 [K12817]
CJI96_0003641: hypothetical_protein [K12818; EC 5.6.2.6]
CJI96_0000745: hypothetical_protein [K12819]
CJI96_0000916: pre-mRNA-splicing_factor_ATP-dependent_RNA_helicase_PRP43 [K12820; EC 5.6.2.6]
CJI96_0002894: mRNA splicing protein SMB1 [K11086]
CJI96_0003096: mRNA splicing protein SMD1 [K11087]
CJI96_0001636: mRNA splicing protein SMD2 [K11096]
CJI96_0000760: mRNA splicing protein SMD3 [K11088]
CJI96_0002597: mRNA splicing protein SMX3 [K11098]
CJI96_0004114: mRNA splicing protein SMX2 [K11099]
CJI96_0003012: hypothetical_protein [K11093]
CJI96_0001519: hypothetical_protein [K11095]
CJI96_0001991: hypothetical_protein [K12821]
CJI96_0005198: ATP-dependent_RNA_helicase_DBP2 [K12823; EC 5.6.2.7]
CJI96_0004358: hypothetical_protein [K11094]
CJI96_0003328: hypothetical_protein [K12825]
CJI96_0000750: hypothetical_protein [K12826]
CJI96_0004342: SF3a splicing factor complex subunit PRP9 [K12827]
CJI96_0005276: U2 snRNP complex subunit HSH155 [K12828]
CJI96_0000700: U2 snRNP complex subunit RSE1 [K12830]
CJI96_0000639: U2 snRNP complex subunit HSH49 [K12831]
CJI96_0004965: hypothetical_protein [K12833]
CJI96_0004656: hypothetical_protein [K12836]
CJI96_0004743: U6_snRNA-associated_Sm-like_protein_LSm2 [K12621]
CJI96_0003525: U4/U6-U5 snRNP complex subunit LSM3 [K12622]
CJI96_0001412: hypothetical_protein [K12623]
CJI96_0004779: RNA-binding protein LSM5 [K12624]
CJI96_0000455: hypothetical_protein [K12625]
CJI96_0002604: Sm-like protein LSM7 [K12626]
CJI96_0000136: hypothetical_protein [K12627]
CJI96_0004553: U4/U6-U5 snRNP complex subunit PRP3 [K12843]
CJI96_0000121: hypothetical_protein [K12662]
CJI96_0002773: hypothetical_protein [K09567; EC 5.2.1.8]
CJI96_0000665: U4/U6-U5 snRNP complex subunit PRP31 [K12844]
CJI96_0004720: ribonucleoprotein-associated_protein [K12845]
CJI96_0005044: U4/U6-U5 snRNP complex subunit SNU66 [K11984]
CJI96_0002186: U4/U6-U5 snRNP complex subunit SNU23 [K12848]
CJI96_0001056: hypothetical_protein [K12851]
CJI96_0001664: U5 snRNP GTPase SNU114 [K12852]
CJI96_0002315: ATP-dependent RNA helicase BRR2 [K12854; EC 5.6.2.6]
CJI96_0005057: U4/U6-U5 snRNP complex subunit PRP6 [K12855]
CJI96_0003697: hypothetical_protein [K12856]
CJI96_0004219: hypothetical_protein [K12858; EC 5.6.2.7]
CJI96_0000722: spliceosomal_protein_DIB1 [K12859]
CJI96_0002107: E3 ubiquitin-protein ligase PRP19 [K10599; EC 2.3.2.27]
CJI96_0001730: hypothetical_protein [K12860]
CJI96_0002344: hypothetical_protein [K12862]
CJI96_0002517: hypothetical_protein [K12863]
CJI96_0001539: heat_shock_protein_SSB1 [K03283]
CJI96_0001899: heat_shock_protein_SSA2 [K03283]
CJI96_0003608: heat_shock_protein_SSA1 [K03283]
CJI96_0002914: mRNA splicing protein PRP45 [K06063]
CJI96_0004370: mRNA splicing protein SYF1 [K12867]
CJI96_0000546: hypothetical_protein [K12868]
CJI96_0001599: hypothetical_protein [K12869]
CJI96_0003661: hypothetical_protein [K12872]
CJI96_0002077: hypothetical_protein [K12873]
CJI96_0003875: ATP-dependent_RNA_helicase_FAL1 [K13025; EC 5.6.2.7]
CJI96_0001733: hypothetical_protein [K12879]
CJI96_0003838: hypothetical_protein [K12880]
CJI96_0002437: hypothetical_protein [K12881]
CJI96_0002522: hypothetical_protein [K12881]
CJI96_0003279: hypothetical_protein [K12882]
